Phenylalanine metabolism in Dickeya zeae (strain Ech1591)
Subsystem of Path2Models BMID000000140652, a genome-scale metabolic model of Dickeya zeae (strain Ech1591). It holds 19 reactions and 25 genes.
The model assigns no subsystems; reactions are grouped by the KEGG pathway of their KEGG reaction, so a group may be only a fragment of its pathway. Arrows are two-way because the pipeline did not curate directions.

- 2-oxoglutarate + L-phenylalanine <-> keto-phenylpyruvate + L-glutamate in the intracellular. L-Phenylalanine:2-oxoglutarate aminotransferase (EC 2.6.1.1, 2.6.1.24, 2.6.1.42, 2.6.1.5, 2.6.1.57, 2.6.1.58, 2.6.1.60, 2.6.1.7, 2.6.1.9), encoded by DD1591_RS03505 [Dd1591_0702] or hisC [Dd1591_2331] or DD1591_RS08340 [Dd1591_1664] or DD1591_RS12870 [Dd1591_2591] or MetaCyc_GJ85_2649_MONOMER or MetaCyc_GJ85_1715_MONOMER or MetaCyc_GJ85_721_MONOMER.
- CO(2) + (2-hydroxyphenyl)acetate <-> keto-phenylpyruvate + dioxygen in the intracellular. Phenylpyruvate:oxygen oxidoreductase (hydroxylating,decarboxylating) (EC 1.13.11.27), encoded by hppD [Dd1591_4234] or MetaCyc_GJ85_4335_MONOMER.
- dioxygen + L-phenylalanine <-> CO(2) + 2-phenylacetamide in the intracellular. L-Phenylalanine:oxygen 2-oxidoreductase (decarboxylating) (EC 1.11.1.21, 1.11.1.7), encoded by katG [Dd1591_2763].
- H2O + dioxygen + L-phenylalanine <-> NH4(+) + keto-phenylpyruvate + hydrogen peroxide in the intracellular. L-Phenylalanine:oxygen oxidoreductase (deaminating) (EC 1.4.3.2), encoded by DD1591_RS03505 [Dd1591_0702] or DD1591_RS08340 [Dd1591_1664] or hisC [Dd1591_2331] or DD1591_RS12870 [Dd1591_2591].
- H2O + D-phenylalanine zwitterion + an oxidized electron acceptor <-> NH4(+) + keto-phenylpyruvate + AH2 in the intracellular. D-phenylalanine:acceptor oxidoreductase (deaminating) (EC 1.4.99.1), encoded by DD1591_RS10000 [Dd1591_2005].
- H2O + NAD(+) + L-phenylalanine <-> H(+) + NADH(2-) + NH4(+) + keto-phenylpyruvate in the intracellular. L-phenylalanine:NAD+ oxidoreductase (deaminating) (EC 1.4.1.20, 1.4.1.9), encoded by DD1591_RS03505 [Dd1591_0702] or DD1591_RS08340 [Dd1591_1664] or hisC [Dd1591_2331] or DD1591_RS12870 [Dd1591_2591].
- H(+) + NADH(2-) + acetyl-CoA(4-) <-> CoA + acetaldehyde + NAD(+) in the intracellular. acetaldehyde:NAD+ oxidoreductase (CoA-acetylating) (EC 1.2.1.10), encoded by DD1591_RS04820 [Dd1591_0964] or adhE [Dd1591_2197] or MetaCyc_GJ85_990_MONOMER or MetaCyc_GJ85_1396_MONOMER or MetaCyc_GJ85_3575_MONOMER.
- H(+) + NADH(2-) + 3-oxoadipyl-CoA(5-) <-> 3-hydroxyadipyl-CoA + NAD(+) in the intracellular. (S)-3-hydroxyacyl-CoA:NAD+ oxidoreductase (EC 1.1.1.157, 1.1.1.35), encoded by fadJ [Dd1591_1341] or fadB [Dd1591_3901].
- H2O + 2,3-didehydroadipoyl-CoA <-> 3-hydroxyadipyl-CoA in the intracellular. (3S)-3-hydroxyacyl-CoA hydro-lyase (EC 4.2.1.17), encoded by fadJ [Dd1591_1341] or fadB [Dd1591_3901].
- H(+) + NADH(2-) + phenylacetaldehyde <-> 2-phenylethanol + NAD(+) in the intracellular. Phenylethylalcohol:NAD+ oxidoreductase (EC 1.1.1.1, 1.1.1.90), encoded by MetaCyc_GJ85_2250_MONOMER.
- 2-oxoglutarate + D-phenylalanine zwitterion <-> keto-phenylpyruvate + D-glutamate in the intracellular. D-Phenylalanine:2-oxoglutarate aminotransferase (EC 2.6.1.21), encoded by DD1591_RS06505 [Dd1591_1294] or DD1591_RS13825 [Dd1591_2788].
- pyruvate + L-phenylalanine <-> keto-phenylpyruvate + L-alanine zwitterion in the intracellular. L-phenylalanine:pyruvate aminotransferase (EC 2.6.1.58), encoded by DD1591_RS03505 [Dd1591_0702] or DD1591_RS08340 [Dd1591_1664] or hisC [Dd1591_2331] or DD1591_RS12870 [Dd1591_2591].
- H2O + 2-(1,2-epoxy-1,2-dihydrophenyl)acetyl-CoA + NADP(+) <-> H(+) + dioxygen + phenylacetyl-CoA(4-) + NADPH in the intracellular. phenylacetyl-CoA:oxygen oxidoreductase (1,2-epoxidizing) (EC 1.14.13.149), no gene assigned.
- diphosphate(3-) + AMP + phenylacetyl-CoA(4-) <-> CoA + ATP + phenylacetate in the intracellular. Phenylacetate:CoA ligase (EC 6.2.1.-, 6.2.1.30), no gene assigned.
- benzoate + glycine <-> N-benzoylglycine + H2O in the intracellular. N-Benzoylglycine amidohydrolase (EC 3.5.1.32), encoded by DD1591_RS13925 [Dd1591_2808] or MetaCyc_GJ85_2867_MONOMER.
- CoA + 3-oxoadipyl-CoA(5-) <-> acetyl-CoA(4-) + succinyl-CoA(5-) in the intracellular. Succinyl-CoA:acetyl-CoA C-acyltransferase (EC 2.3.1.-, 2.3.1.16, 2.3.1.174), encoded by fadI [Dd1591_1340] or fadA [Dd1591_3902].
- H2O + oxepin-CoA <-> 3-oxo-5,6-dehydrosuberyl-CoA semialdehyde in the intracellular. 2-oxepin-2(3H)-ylideneacetyl-CoA hydrolyase (EC 3.7.1.16), no gene assigned.
- H2O + 3-oxo-5,6-dehydrosuberyl-CoA semialdehyde + NADP(+) <-> 2 H(+) + 3-oxo-5,6-dehydrosuberyl-CoA + NADPH in the intracellular. 3-oxo-5,6-dehydrosuberyl-CoA semialdehyde:NADP+ oxidoreductase (EC 1.17.1.7), no gene assigned.
- oxepin-CoA <-> 2-(1,2-epoxy-1,2-dihydrophenyl)acetyl-CoA in the intracellular. 2-(1,2-epoxy-1,2-dihydrophenyl)acetyl-CoA isomerase (EC 5.3.3.18), no gene assigned.

Genes: hppD, MetaCyc_GJ85_4335_MONOMER, DD1591_RS03505, hisC, DD1591_RS08340, DD1591_RS12870, MetaCyc_GJ85_2649_MONOMER, MetaCyc_GJ85_1715_MONOMER, MetaCyc_GJ85_721_MONOMER, DD1591_RS06505, DD1591_RS13825, DD1591_RS10000, DD1591_RS13925, MetaCyc_GJ85_2867_MONOMER, katG, fadI, fadA, DD1591_RS04820, adhE, MetaCyc_GJ85_990_MONOMER, MetaCyc_GJ85_1396_MONOMER, MetaCyc_GJ85_3575_MONOMER, fadJ, fadB, MetaCyc_GJ85_2250_MONOMER